N-acetylmuramate degradation in Melghirimyces algeriensis

Class: Amino-sugar metabolism. Proteins placed by automatic annotation (unreviewed entries).

Member: N-acetylmuramic acid 6-phosphate etherase (EC 4.2.1.126). Genes: murQ (SAMN06264849_11477, A0A521F814)
  N-acetyl-D-muramate 6-phosphate + H2O = N-acetyl-D-glucosamine 6-phosphate + (R)-lactate [RHEA:26410]
